Ubiquinone and other terpenoid-quinone biosynthesis - Methanobacterium sp. BAmetb5
KEGG pathway meto00130
Organism: Methanobacterium sp. BAmetb5 (Prokaryotes > Archaea > Methanobacteriota > Methanobacterium)
Genes are placed on KEGG's reference pathway by orthology. The organism may not use every step.
Class: Metabolism > Metabolism of cofactors and vitamins

Ubiquinone (UQ), also called coenzyme Q, and plastoquinone (PQ) are electron carriers in oxidative phosphorylation and photosynthesis, respectively. The quinoid nucleus of ubiquinone is derived from the shikimate pathway; 4-hydroxybenzoate is directly formed from chorismate in bacteria, while it can be formed from either chorismate or tyrosine in yeast. The following biosynthesis of terpenoid moiety involves reactions of prenylation, decarboxylation, and three hydroxylations alternating with three methylations. The order of these reactions are somewhat different between bacteria and yeast. Phylloquinone (vitamin K1), menaquinone (vitamin K2), and tocopherol (vitamin E) are fat-soluble vitamins. Phylloquinone is a compound present in all photosynthetic plants serving as a cofactor for photosystem I-mediated electron transport. Menaquinone is an obligatory component of the electron-transfer pathway in bacteria.

Reactions:
- 1,4-Dihydroxy-2-naphthoate + all-trans-Polyprenyl diphosphate => Demethylmenaquinol. all-trans-Polyprenyl diphosphate + 1,4-Dihydroxy-2-naphthoate <=> Demethylmenaquinol + Diphosphate + CO2 (R10757, EC 2.5.1.74). Catalysed by 1,4-dihydroxy-2-naphthoate polyprenyltransferase: CIT02_11740.
- 4-Hydroxy-3-polyprenylbenzoate => 2-Polyprenylphenol. 2-Polyprenylphenol + CO2 <=> 4-Hydroxy-3-polyprenylbenzoate (R04985, EC 4.1.1.98). Catalysed by flavin prenyltransferase: CIT02_01170.
- Phylloquinone => Phylloquinol. Phylloquinone + NADH + H+ <=> Phylloquinol + NAD+ (R03816, EC 1.6.5.2). Catalysed by NAD(P)H dehydrogenase (quinone): CIT02_08330, CIT02_09205.
- Menaquinone => Menaquinol. Menaquinone + H+ + NADH <=> Menaquinol + NAD+ (R02964, EC 1.6.5.2). Catalysed by NAD(P)H dehydrogenase (quinone): CIT02_08330, CIT02_09205.
